# Amino acid metabolism > degradation > branched-chain amino acid > acyl-CoA dehydrogenase oxidation

Organism: Magnolia biondii
Source: MapMan bin assignment (PLAZA 5.0)

Amino acid metabolism > degradation > branched-chain amino acid > acyl-CoA dehydrogenase oxidation > ETF electron transfer flavoprotein heterodimer (2):
MBI18_g15334_MAGBIO, MBI15_g29425_MAGBIO

Amino acid metabolism > degradation > branched-chain amino acid > acyl-CoA dehydrogenase oxidation > electron transfer flavoprotein-ubiquinone oxidoreductase (ETF-QO) (1):
- MBI07_g02893_MAGBIO

Identifier: 4.2.7.8
Parent bin: Amino acid metabolism > degradation > branched-chain amino acid
Child terms with annotated genes: Amino acid metabolism > degradation > branched-chain amino acid > acyl-CoA dehydrogenase oxidation > ETF electron transfer flavoprotein heterodimer (2); Amino acid metabolism > degradation > branched-chain amino acid > acyl-CoA dehydrogenase oxidation > electron transfer flavoprotein-ubiquinone oxidoreductase (ETF-QO) (1)
